LPS lipid A biosynthesis in Microbacterium telephonicum

Class: Bacterial outer membrane biogenesis. Proteins placed by automatic annotation (unreviewed entries).

Member: UDP-N-acetylglucosamine diphosphorylase (EC 2.7.7.23); glucosamine-1-phosphate N-acetyltransferase (EC 2.3.1.157). Genes: glmU (C7474_1095, A0A498BZN3)
  N-acetyl-alpha-D-glucosamine 1-phosphate + UTP + H(+) = UDP-N-acetyl-alpha-D-glucosamine + diphosphate [RHEA:13509]
  alpha-D-glucosamine 1-phosphate + acetyl-CoA = N-acetyl-alpha-D-glucosamine 1-phosphate + CoA + H(+) [RHEA:13725]
